Pathway: ABC transporters - Panicum virgatum (switchgrass)
KEGG pathway pvir02010
Organism: Panicum virgatum (switchgrass) (Eukaryotes > Plants > Monocots > Grass family)
Derived from the reference map by orthology, which does not show that the pathway is active here.
Class: Environmental Information Processing > Membrane transport

Genes
  120659957: ABC transporter B family member 28-like isoform X1 [K05657]
  120670775: ABC transporter B family member 28-like [K05657]
  120641272: putative multidrug resistance protein [K05658; EC 7.6.2.2]
  120641941: ABC transporter B family member 19-like [K05658; EC 7.6.2.2]
  120642288: ABC transporter B family member 19-like [K05658; EC 7.6.2.2]
  120642860: ABC transporter B family member 19-like [K05658; EC 7.6.2.2]
  120648326: putative multidrug resistance protein isoform X1 [K05658; EC 7.6.2.2]
  120648343: putative multidrug resistance protein [K05658; EC 7.6.2.2]
  120652795: ABC transporter B family member 20-like [K05658; EC 7.6.2.2]
  120653569: putative multidrug resistance protein [K05658; EC 7.6.2.2]
  120654802: putative multidrug resistance protein [K05658; EC 7.6.2.2]
  120654917: putative multidrug resistance protein [K05658; EC 7.6.2.2]
  120654921: putative multidrug resistance protein [K05658; EC 7.6.2.2]
  120654923: putative multidrug resistance protein [K05658; EC 7.6.2.2]
  120655727: ABC transporter B family member 11-like [K05658; EC 7.6.2.2]
  120656042: putative multidrug resistance protein [K05658; EC 7.6.2.2]
  120656044: putative multidrug resistance protein [K05658; EC 7.6.2.2]
  120656875: ABC transporter B family member 2-like [K05658; EC 7.6.2.2]
  120658504: putative multidrug resistance protein [K05658; EC 7.6.2.2]
  120664189: ABC transporter B family member 4-like [K05658; EC 7.6.2.2]
  120671939: putative ABC transporter B family member 8 [K05658; EC 7.6.2.2]
  120674130: ABC transporter B family member 4-like isoform X1 [K05658; EC 7.6.2.2]
  120675293: ABC transporter B family member 11-like isoform X1 [K05658; EC 7.6.2.2]
  120675294: ABC transporter B family member 4-like isoform X1 [K05658; EC 7.6.2.2]
  120675295: ABC transporter B family member 4-like [K05658; EC 7.6.2.2]
  120675571: ABC transporter B family member 20-like [K05658; EC 7.6.2.2]
  120676901: ABC transporter B family member 21-like [K05658; EC 7.6.2.2]
  120678667: ABC transporter B family member 1-like isoform X1 [K05658; EC 7.6.2.2]
  120679409: ABC transporter B family member 19-like [K05658; EC 7.6.2.2]
  120680947: ABC transporter B family member 19-like [K05658; EC 7.6.2.2]
  120681846: ABC transporter B family member 19-like [K05658; EC 7.6.2.2]
  120683396: putative ABC transporter B family member 8 [K05658; EC 7.6.2.2]
  120683988: ABC transporter B family member 15-like [K05658; EC 7.6.2.2]
  120688601: ABC transporter B family member 20-like [K05658; EC 7.6.2.2]
  120693353: putative multidrug resistance protein isoform X1 [K05658; EC 7.6.2.2]
  120697381: ABC transporter B family member 4-like [K05658; EC 7.6.2.2]
  120701734: ABC transporter B family member 11-like isoform X1 [K05658; EC 7.6.2.2]
  120706628: ABC transporter B family member 21-like [K05658; EC 7.6.2.2]
  120707106: ABC transporter B family member 11-like isoform X1 [K05658; EC 7.6.2.2]
  120707717: ABC transporter B family member 5-like isoform X1 [K05658; EC 7.6.2.2]
  120707720: ABC transporter B family member 4-like [K05658; EC 7.6.2.2]
  120707726: ABC transporter B family member 9-like isoform X1 [K05658; EC 7.6.2.2]
  120707743: ABC transporter B family member 9-like isoform X1 [K05658; EC 7.6.2.2]
  120707887: putative ABC transporter B family member 8 [K05658; EC 7.6.2.2]
  120709393: ABC transporter B family member 20-like [K05658; EC 7.6.2.2]
  120709849: ABC transporter B family member 4-like [K05658; EC 7.6.2.2]
  120713130: ABC transporter B family member 1-like [K05658; EC 7.6.2.2]
  120713143: ABC transporter B family member 1-like [K05658; EC 7.6.2.2]
  120713165: ABC transporter B family member 14-like [K05658; EC 7.6.2.2]
  120713166: ABC transporter B family member 10-like [K05658; EC 7.6.2.2]
  120713385: ABC transporter B family member 2-like [K05658; EC 7.6.2.2]
  120713909: ABC transporter B family member 2-like [K05658; EC 7.6.2.2]
  120652469: ABC transporter B family member 25, mitochondrial-like [K05662]
  120688212: ABC transporter B family member 25, mitochondrial-like [K05662]
  120640228: ABC transporter C family member 4-like [K05665; EC 7.6.2.3]
  120640229: ABC transporter C family member 4-like [K05665; EC 7.6.2.3]
  120640266: ABC transporter C family member 4-like [K05665; EC 7.6.2.3]
  120670430: ABC transporter C family member 8-like [K05665; EC 7.6.2.3]
  120672383: ABC transporter C family member 14-like [K05665; EC 7.6.2.3]
  120681884: ABC transporter C family member 4-like isoform X1 [K05665; EC 7.6.2.3]
  120682187: ABC transporter C family member 4-like [K05665; EC 7.6.2.3]
  120683515: ABC transporter C family member 4-like [K05665; EC 7.6.2.3]
  120697653: ABC transporter C family member 8-like [K05665; EC 7.6.2.3]
  120704864: ABC transporter C family member 8-like [K05665; EC 7.6.2.3]
  120705836: ABC transporter C family member 3-like [K05666]
  120702839: ABC transporter C family member 13 [K05674]
  120642229: ABC transporter G family member 5-like [K05681]
  120642387: ABC transporter G family member 11-like [K05681]
  120643814: ABC transporter G family member 25-like [K05681]
  120647250: ABC transporter G family member 22-like isoform X1 [K05681]
  120650655: ABC transporter G family member 11-like [K05681]
  120652778: ABC transporter G family member 5-like [K05681]
  120653014: ABC transporter G family member 26-like [K05681]
  120660976: ABC transporter G family member 1-like [K05681]
  120663928: ABC transporter G family member 12-like [K05681]
  120665652: ABC transporter G family member 23-like [K05681]
  120670865: ABC transporter G family member 4-like [K05681]
  120672914: ABC transporter G family member 7-like isoform X1 [K05681]
  120673019: ABC transporter G family member 10-like [K05681]
  120674933: ABC transporter G family member STR2-like [K05681]
  120679273: ABC transporter G family member 14-like [K05681]
  120680130: ABC transporter G family member STR-like [K05681]
  120681612: ABC transporter G family member 11-like isoform X1 [K05681]
  120681987: ABC transporter G family member 1-like [K05681]
  120683688: ABC transporter G family member 5-like [K05681]
  120686299: ABC transporter G family member 25-like [K05681]
  120687757: ABC transporter G family member 26-like [K05681]
  120691641: ABC transporter G family member 11-like [K05681]
  120692044: ABC transporter G family member 5-like [K05681]
  120692420: ABC transporter G family member 22-like isoform X1 [K05681]
  120697078: ABC transporter G family member 12-like [K05681]
  120698864: ABC transporter G family member 23-like [K05681]
  120703525: ABC transporter G family member 8-like [K05681]
  120706150: ABC transporter G family member 7-like isoform X1 [K05681]
  120707410: ABC transporter G family member 10-like [K05681]
  120710152: ABC transporter G family member STR2-like [K05681]
  120711503: ABC transporter G family member 14-like [K05681]
  120711963: ABC transporter G family member STR-like [K05681]
  120640515: ABC transporter G family member 41-like isoform X1 [K08711]
  120650536: ABC transporter G family member 50-like isoform X1 [K08711]
  120650845: ABC transporter G family member 51-like isoform X1 [K08711]
  120655060: ABC transporter G family member 39-like isoform X1 [K08711]
  120660406: ABC transporter G family member 53 [K08711]
  120661536: ABC transporter G family member 43-like isoform X1 [K08711]
  120670293: ABC transporter G family member 42 isoform X1 [K08711]
  120672356: ABC transporter G family member 31-like isoform X1 [K08711]
  120673007: ABC transporter G family member 36-like [K08711]
  120673008: ABC transporter G family member 36-like isoform X1 [K08711]
  120673009: ABC transporter G family member 36-like [K08711]
  120673010: ABC transporter G family member 37 isoform X1 [K08711]
  120674170: ABC transporter G family member 35 [K08711]
  120675553: ABC transporter G family member 38-like [K08711]
  120676318: ABC transporter G family member 53-like isoform X1 [K08711]
  120689527: ABC transporter G family member 48 isoform X1 [K08711]
  120692823: ABC transporter G family member 51-like isoform X1 [K08711]
  120695511: ABC transporter G family member 43-like [K08711]
  120704829: ABC transporter G family member 42-like isoform X1 [K08711]
  120705815: ABC transporter G family member 31 [K08711]
  120707358: ABC transporter G family member 35-like [K08711]
  120707361: ABC transporter G family member 36-like [K08711]
  120707362: ABC transporter G family member 36 [K08711]
  120707364: ABC transporter G family member 36-like [K08711]
  120707365: ABC transporter G family member 37-like isoform X1 [K08711]
  120707889: ABC transporter G family member 38-like [K08711]
  120713077: ABC transporter G family member 45 isoform X1 [K08711]
  120658266: ABC transporter D family member 1-like [K25819; EC 7.6.2.4]
  120667118: ABC transporter D family member 1-like isoform X1 [K25819; EC 7.6.2.4]
  120672413: ABC transporter D family member 1-like [K25819; EC 7.6.2.4]
  120686579: ABC transporter D family member 1-like isoform X1 [K25819; EC 7.6.2.4]
  120697164: ABC transporter D family member 1-like isoform X1 [K25819; EC 7.6.2.4]
  120709346: ABC transporter D family member 1-like [K25819; EC 7.6.2.4]
